MapMan bin: Solute transport > channels > VIC superfamily > cation channel (DMI1)
Species: Oryza alta
Database: MapMan bin assignment (PLAZA 5.0)
Identifier: 24.3.2.5
Parent bin: Solute transport > channels > VIC superfamily

Genes assigned to this bin (7):
GWHGAZTO000633, GWHGAZTO006178, GWHGAZTO022266, GWHGAZTO027568, GWHGAZTO027569, GWHGAZTO058494, GWHGAZTO077425
